# Selenocompound metabolism - Streptomyces chartreusis
KEGG pathway scha00450
Organism: Streptomyces chartreusis (Prokaryotes > Bacteria > Actinomycetota > Streptomyces)
Derived from the reference map by orthology, which does not show that the pathway is active here.
Class: Metabolism > Metabolism of other amino acids

[Reactions]
  L-Selenocysteine => L-Alanine + Hydrogen selenide. L-Selenocysteine + Reduced acceptor <=> Hydrogen selenide + L-Alanine + Acceptor (R03599, EC 4.4.1.16). Catalysed by cysteine desulfurase / selenocysteine lyase: CP983_32965, CP983_38755, CP983_40240.
  Selenate => Adenylyl selenate. ATP + Selenate <=> Diphosphate + Adenylyl selenate (R04929, EC 2.7.7.4). Catalysed by sulfate adenylyltransferase subunit 1: CP983_09595, CP983_10705; sulfate adenylyltransferase subunit 2: cysD (CP983_09590), cysD (CP983_10700).
  Se-Methyl-L-selenocysteine => Methaneselenol. Se-Methyl-L-selenocysteine + H2O <=> Pyruvate + Ammonia + Methaneselenol (R09366, EC 4.4.1.1). Catalysed by cystathionine gamma-lyase: CP983_21730.
  L-Selenocysteine => L-Selenocystathionine. O-Phosphorylhomoserine + L-Selenocysteine <=> L-Selenocystathionine + Orthophosphate (R04944, EC 2.5.1.48). Catalysed by cystathionine gamma-synthase: CP983_15845.
  L-Selenocystathionine => Selenohomocysteine. L-Selenocystathionine + H2O <=> Selenohomocysteine + Ammonia + Pyruvate (R04941, EC 4.4.1.13). Catalysed by cysteine-S-conjugate beta-lyase: CP983_02675.
  Selenohomocysteine => L-Selenomethionine. Selenohomocysteine + 5-Methyltetrahydropteroyltri-L-glutamate <=> L-Selenomethionine + Tetrahydropteroyltri-L-glutamate (R09365, EC 2.1.1.13, 2.1.1.14). Catalysed by 5-methyltetrahydrofolate--homocysteine methyltransferase: metH (CP983_34730); 5-methyltetrahydropteroyltriglutamate--homocysteine methyltransferase: CP983_08515.
  L-Selenomethionine => Methaneselenol. L-Selenomethionine + H2O <=> Methaneselenol + Ammonia + 2-Oxobutanoate (R04770, EC 4.4.1.1, 4.4.1.11). Catalysed by cystathionine gamma-lyase: CP983_21730; methionine-gamma-lyase: CP983_36875.
  L-Selenomethionine => Selenomethionyl-tRNA(Met). ATP + L-Selenomethionine + tRNA(Met) <=> AMP + Diphosphate + Selenomethionyl-tRNA(Met) (R04773, EC 6.1.1.10). Catalysed by methionyl-tRNA synthetase: CP983_20580, CP983_21045, CP983_21050.
  L-Selenocysteine => L-Selenocystathionine. O-Succinyl-L-homoserine + L-Selenocysteine <=> L-Selenocystathionine + Succinate (R04946, EC 2.5.1.48). Catalysed by cystathionine gamma-synthase: CP983_15845.
  Selenite => Hydrogen selenide. Hydrogen selenide + 3 NADP+ + 3 H2O <=> Selenite + 3 NADPH + 5 H+ (R03596, EC 1.8.1.9). Catalysed by thioredoxin reductase (NADPH): CP983_40995, trxB (CP983_21570).
  Methylselenic acid => Methaneselenol. 2 NADPH + 2 H+ + Methylselenic acid <=> 2 NADP+ + 2 H2O + Methaneselenol (R09372, EC 1.8.1.9). Catalysed by thioredoxin reductase (NADPH): CP983_40995, trxB.
